A KEGG organism pathway
Organism: Fluviibacter phosphoraccumulans (Prokaryotes > Bacteria > Betaproteobacteria > Fluviibacter)
Projected from a reference pathway through KEGG orthologs, so not all of it need apply to this organism.
Only part of this genome's gene assignments is listed here.

[Genes]
ligA (SHINM1_011400): DNA ligase [K01972; EC 6.5.1.2]
SHINM1_003500: replicative DNA helicase [K02314; EC 5.6.2.3]
dnaB (SHINM1_014890): replicative DNA helicase [K02314; EC 5.6.2.3]
dnaG (SHINM1_001100): DNA primase [K02316; EC 2.7.7.101]
polA (SHINM1_022080): DNA polymerase I [K02335; EC 2.7.7.7]
dnaE (SHINM1_001250): DNA-directed DNA polymerase [K02337; EC 2.7.7.7]
dnaN (SHINM1_020230): DNA polymerase III subunit beta [K02338; EC 2.7.7.7]
SHINM1_016320: DNA polymerase III subunit chi [K02339; EC 2.7.7.7]
holA (SHINM1_001190): DNA polymerase III subunit delta [K02340; EC 2.7.7.7]
holB (SHINM1_009540): DNA polymerase III subunit delta' [K02341; EC 2.7.7.7]
SHINM1_000120: hypothetical protein [K02342; EC 2.7.7.7]
SHINM1_004180: DNA polymerase III subunit epsilon [K02342; EC 2.7.7.7]
SHINM1_005700: hypothetical protein [K02342; EC 2.7.7.7]
SHINM1_008960: hypothetical protein [K02342; EC 2.7.7.7]
dnaQ (SHINM1_011020): DNA polymerase III subunit epsilon [K02342; EC 2.7.7.7]
SHINM1_013750: hypothetical protein [K02342; EC 2.7.7.7]
SHINM1_003000: hypothetical protein [K02343; EC 2.7.7.7]
ssb (SHINM1_013490): single-stranded DNA-binding protein [K03111]
rnhA (SHINM1_011010): ribonuclease H [K03469; EC 3.1.26.4]
rnhB (SHINM1_011190): ribonuclease HII [K03470; EC 3.1.26.4]

Name of this pathway: DNA replication - Fluviibacter phosphoraccumulans
KEGG pathway fpho03030
Class: Genetic Information Processing > Replication and repair
